# 676751516 targets (part 1 of 2)

Organism: Sisymbrium irio
Source: PlantRegMap
Method: promoter motif matches that lie in conserved elements or pass the FunTFBS conservation filter

Targets with a functional binding site (FunTFBS) (746):
676707830, 676707858, 676708024, 676708448, 676708738, 676709058, 676709390, 676709528, 676709590, 676709598, 676709646, 676709884, 676709992, 676710004, 676710104, 676710672, 676710742, 676710776, 676711026, 676711290, 676711560, 676712378, 676712384, 676712386, 676712472,
676712494, 676712622, 676712702, 676712736, 676712762, 676712894, 676713120, 676713142, 676713212, 676713254, 676713312, 676713564, 676713646, 676713706, 676713716, 676713826, 676713904, 676713936, 676714142, 676714166, 676714180, 676714404, 676714770, 676714872, 676715058,
676715074, 676715108, 676715388, 676715390, 676715398, 676715400, 676715496, 676715550, 676715552, 676715624, 676715626, 676715754, 676715916, 676716024, 676716196, 676716260, 676716294, 676716520, 676716552, 676716562, 676716570, 676716582, 676716628, 676716638, 676716664,
676716698, 676716832, 676716932, 676717144, 676717152, 676717228, 676717272, 676717420, 676717434, 676717442, 676717750, 676717768, 676717770, 676717774, 676717786, 676717812, 676718058, 676718070, 676718136, 676718162, 676718188, 676718198, 676718210, 676718296, 676718308,
676718332, 676718404, 676718588, 676718750, 676718874, 676718930, 676718966, 676719344, 676720418, 676720478, 676720498, 676720546, 676720712, 676720732, 676720828, 676720890, 676720946, 676720948, 676720988, 676721122, 676721218, 676721246, 676721280, 676721282, 676721308,
676721416, 676721556, 676721632, 676721660, 676721688, 676721854, 676722164, 676722558, 676722580, 676723074, 676723232, 676723238, 676723292, 676723322, 676723338, 676723430, 676723432, 676723462, 676723464, 676723506, 676723508, 676723544, 676723636, 676723652, 676723704,
676723750, 676724186, 676724230, 676724236, 676724326, 676724346, 676724564, 676724768, 676724864, 676725092, 676725380, 676725568, 676725616, 676725680, 676725882, 676726012, 676726060, 676726156, 676726338, 676726400, 676726544, 676726798, 676726886, 676726914, 676726916,
676726954, 676727012, 676727174, 676727194, 676727202, 676727392, 676727576, 676727584, 676727592, 676727596, 676727620, 676727654, 676727734, 676727914, 676728032, 676728092, 676728110, 676728242, 676728302, 676728316, 676728320, 676728476, 676728502, 676728532, 676728550,
676728802, 676728854, 676729104, 676729182, 676729188, 676729202, 676729254, 676729324, 676729410, 676729418, 676729446, 676729490, 676729572, 676729702, 676729716, 676729986, 676730060, 676730066, 676730192, 676730254, 676730442, 676730680, 676730954, 676731098, 676731186,
676731238, 676731306, 676731378, 676731404, 676731646, 676731738, 676731810, 676732350, 676732460, 676732482, 676732600, 676732650, 676732710, 676732776, 676733088, 676733108, 676733162, 676733184, 676733412, 676733594, 676733728, 676734194, 676734598, 676734606, 676734726,
676734796, 676734800, 676734808, 676734870, 676734904, 676734970, 676735020, 676735032, 676735094, 676735114, 676735166, 676735302, 676735370, 676735486, 676735492, 676735588, 676735918, 676735950, 676736158, 676736436, 676736574, 676736604, 676736696, 676736764, 676737054,
676737242, 676737284, 676737402, 676737798, 676737802, 676737974, 676738002, 676738036, 676738040, 676738042, 676738044, 676738188, 676738224, 676738282, 676738286, 676738368, 676738378, 676738820, 676739372, 676739382, 676739390, 676739392, 676739420, 676739508, 676739510,
676739518, 676739524, 676739692, 676739734, 676739850, 676740016, 676740024, 676740090, 676740144, 676740232, 676740282, 676740370, 676740456, 676740588, 676740632, 676740682, 676740900, 676741072, 676741344, 676741632, 676741714, 676741916, 676742160, 676742440, 676742444,
676742790, 676742796, 676742882, 676742936, 676742958, 676743438, 676743460, 676743564, 676743618, 676743814, 676743860, 676743904, 676743906, 676743930, 676743944, 676744018, 676744024, 676744038, 676744052, 676744228, 676744378, 676744600, 676744748, 676744880, 676745022,
676745188, 676745210, 676745388, 676745544, 676745548, 676745630, 676745654, 676745678, 676745800, 676745840, 676745878, 676745896, 676746042, 676746084, 676746092, 676746100, 676746162, 676746164, 676746414, 676746510, 676746568, 676746570, 676746722, 676746730, 676747022,
676747082, 676747088, 676747106, 676747134, 676747552, 676747662, 676747674, 676747688, 676748072, 676748114, 676748140, 676748180, 676748214, 676748246, 676748252, 676748264, 676748276, 676748512, 676748832, 676748930, 676748950, 676748988, 676749188, 676749196, 676749278,
676749326, 676749356, 676749566, 676749598, 676749696, 676749836, 676749918, 676750080, 676750318, 676750648, 676750694, 676750710, 676751062, 676751380, 676751386, 676751388, 676751652, 676751754, 676751888, 676751904, 676751980, 676752068, 676752156, 676752192, 676752252,
676752266, 676752314, 676752358, 676752368, 676752370, 676752424, 676752572, 676752646, 676752662, 676752690, 676752750, 676752766, 676752796, 676752842, 676752844, 676752876, 676752890, 676753118, 676753142, 676753204, 676753238, 676753426, 676753498, 676753584, 676753616,
676753684, 676753874, 676753878, 676753906, 676753914, 676754138, 676754142, 676754324, 676754326, 676754704, 676754804, 676754808, 676754866, 676754868, 676754944, 676755070, 676755402, 676755468, 676755488, 676755562, 676755578, 676755650, 676755660, 676755708, 676756062,
676756070, 676756072, 676756122, 676756140, 676756148, 676756156, 676756212, 676756386, 676756636, 676756692, 676756708, 676756866, 676756890, 676757280, 676757360, 676757678, 676757872, 676757962, 676758124, 676758232, 676758258, 676758408, 676758466, 676758518, 676758752,
676758776, 676758864, 676758874, 676758938, 676759036, 676759148, 676759300, 676759398, 676759466, 676759484, 676759534, 676759540, 676759564, 676759576, 676759760, 676759796, 676759872, 676759896, 676760018, 676760024, 676760066, 676760292, 676760394, 676760586, 676760696,
676760770, 676760846, 676760886, 676761152, 676761324, 676761330, 676761494, 676761998, 676762004, 676762584, 676762662, 676762764, 676762924, 676762992, 676763112, 676763262, 676763264, 676763420, 676763662, 676764046, 676764048, 676764136, 676764242, 676764300, 676764348,
676764354, 676764372, 676764904, 676764910, 676765088, 676765380, 676765694, 676766004, 676766012, 676766062, 676766192, 676766432, 676766854, 676766878, 676766898, 676767210, 676767212, 676767270, 676767284, 676767570, 676769010, 676769246, 676769368, 676769434, 676770302,
676770440, 676771078, 676771162, 676771258, 676771538, 676771814, 676771820, 676771884, 676772216, 676772232, 676772326, 676772612, 676772686, 676772822, 676772960, 676773508, 676773522, 676773626, 676774046, 676774630, 676775122, 676775130, 676775264, 676775362, 676775460,
676775916, 676776030, 676776066, 676776092, 676776354, 676776546, 676776602, 676776616, 676776618, 676776704, 676776950, 676777552, 676777778, 676777788, 676778462, 676779302, 676779412, 676780006, 676780020, 676780098, 676780104, 676780154, 676780180, 676780182, 676780192,
676780202, 676780482, 676780618, 676780644, 676780670, 676780698, 676780724, 676780764, 676780784, 676780824, 676780836, 676780990, 676781280, 676781324, 676781474, 676781760, 676781898, 676781912, 676782042, 676782134, 676782182, 676782204, 676782324, 676782332, 676782340,
676782616, 676782668, 676782680, 676782690, 676782698, 676782910, 676783098, 676783148, 676783370, 676783650, 676784460, 676784554, 676784588, 676784618, 676784656, 676785186, 676785268, 676785280, 676785312, 676785412, 676785548, 676785552, 676785590, 676785930, 676785944,
676786196, 676786214, 676786246, 676786288, 676786366, 676786368, 676786608, 676786800, 676786866, 676786936, 676787402, 676787406, 676787480, 676787614, 676787646, 676787700, 676787856, 676787942, 676788146, 676788166, 676788248, 676789002, 676789198, 676789200, 676789216,
676789348, 676789350, 676789666, 676789732, 676789780, 676789856, 676789882, 676789928, 676789936, 676789974, 676790084, 676790182, 676790696, 676790814, 676790908, 676790940, 676791012, 676791060, 676791092, 676791140, 676791506, 676791822, 676791920, 676792152, 676792390,
676792394, 676792608, 676792628, 676792654, 676792666, 676792678, 676792744, 676792756, 676793132, 676793750, 676793882, 676794014, 676794236, 676794504, 676794570, 676794676, 676794862, 676794880, 676794914, 676794944, 676795030

Targets with a motif in a conserved element (3367):
676764138, 676751256, 676731052, 676782248, 676743056, 676735002, 676715460, 676790134, 676735554, 676783090, 676730176, 676747020, 676768584, 676716180, 676729062, 676738570, 676736796, 676725930, 676718082, 676723194, 676781522, 676708094, 676759844, 676727292, 676789658,
676721180, 676714912, 676726692, 676750726, 676736102, 676752858, 676781394, 676784682, 676754394, 676731276, 676765188, 676720580, 676738734, 676728430, 676744138, 676776658, 676782374, 676751674, 676724398, 676713104, 676761894, 676739984, 676723648, 676792998, 676721714,
676762008, 676725476, 676729494, 676748526, 676724624, 676773482, 676735724, 676747110, 676739640, 676747698, 676745934, 676759294, 676710624, 676710702, 676782112, 676782480, 676716476, 676742782, 676728748, 676758520, 676780988, 676792690, 676763120, 676731762, 676788142,
676725520, 676716558, 676786382, 676726940, 676747954, 676780776, 676763486, 676769460, 676766462, 676718022, 676713136, 676775292, 676757456, 676714324, 676787710, 676771138, 676733904, 676764912, 676738470, 676721126, 676784564, 676721054, 676774538, 676775906, 676747426,
676715042, 676767880, 676759598, 676739696, 676724086, 676715448, 676727886, 676782372, 676745790, 676736622, 676727062, 676709684, 676752042, 676756882, 676771590, 676748250, 676726314, 676723236, 676782670, 676747172, 676761356, 676786186, 676734608, 676723090, 676725936,
676789428, 676739522, 676754296, 676742260, 676721302, 676787258, 676753700, 676729316, 676734036, 676743866, 676789126, 676790858, 676749158, 676747472, 676711644, 676774292, 676721032, 676789960, 676758236, 676759574, 676748170, 676723362, 676749574, 676723446, 676751676,
676763640, 676731426, 676722760, 676711734, 676780040, 676753228, 676735600, 676758770, 676760892, 676781944, 676728262, 676749228, 676749180, 676713068, 676741326, 676752692, 676727232, 676745948, 676740508, 676724174, 676749088, 676749418, 676783102, 676710798, 676738806,
676746088, 676765494, 676788134, 676782114, 676782306, 676758908, 676761214, 676743926, 676793134, 676746504, 676774580, 676784134, 676718038, 676731752, 676750324, 676727956, 676782268, 676772060, 676776736, 676749604, 676720722, 676743456, 676722094, 676709964, 676752904,
676754058, 676783326, 676765952, 676780910, 676751114, 676751268, 676748256, 676789530, 676789952, 676791668, 676721360, 676762530, 676721566, 676712170, 676725234, 676778662, 676780680, 676766048, 676762670, 676750654, 676754438, 676727342, 676754078, 676746724, 676742346,
676759914, 676728128, 676765606, 676748938, 676738026, 676784738, 676765696, 676780610, 676785558, 676740850, 676740256, 676737412, 676759590, 676731194, 676718000, 676710820, 676751918, 676773800, 676767868, 676720720, 676729670, 676735840, 676765954, 676749092, 676733536,
676712662, 676742446, 676760888, 676726444, 676734482, 676708302, 676760180, 676759740, 676719326, 676751306, 676749316, 676743006, 676755848, 676716372, 676765824, 676750636, 676789206, 676782356, 676737774, 676731724, 676758402, 676709240, 676787250, 676788038, 676715530,
676709914, 676746008, 676786772, 676753398, 676723688, 676789794, 676724384, 676749538, 676720994, 676740168, 676734898, 676780056, 676741730, 676757882, 676749336, 676727570, 676759250, 676779360, 676714704, 676726044, 676781374, 676772234, 676739706, 676780906, 676773064,
676727530, 676730354, 676718808, 676742902, 676764470, 676748132, 676731344, 676731802, 676757628, 676708824, 676737728, 676784586, 676735692, 676712748, 676710904, 676730892, 676794170, 676739498, 676733490, 676745064, 676725650, 676717942, 676735174, 676728948, 676737540,
676720510, 676743512, 676722392, 676766602, 676736364, 676728844, 676749410, 676766368, 676780972, 676755300, 676716510, 676721948, 676744708, 676786122, 676735524, 676785062, 676710110, 676761218, 676723442, 676785702, 676790482, 676743580, 676722162, 676740646, 676785190,
676723592, 676716508, 676732546, 676794616, 676751244, 676720968, 676714342, 676748866, 676785568, 676765194, 676785678, 676790468, 676712752, 676741062, 676753676, 676721728, 676743650, 676751672, 676758368, 676754716, 676713182, 676717350, 676708594, 676708920, 676709894,
676758214, 676747200, 676728460, 676731314, 676720286, 676791496, 676756860, 676789736, 676748558, 676785738, 676746798, 676735754, 676755698, 676770124, 676719146, 676755860, 676739742, 676783612, 676755240, 676790172, 676737688, 676758300, 676774174, 676763054, 676746120,
676751570, 676721134, 676729466, 676710430, 676760016, 676792420, 676759622, 676748096, 676734148, 676777524, 676786484, 676762556, 676735738, 676729252, 676777966, 676772824, 676721690, 676742972, 676747528, 676721990, 676762596, 676774784, 676773480, 676719090, 676737934,
676768058, 676758510, 676763670, 676756094, 676740518, 676713910, 676749230, 676729606, 676721354, 676711032, 676776966, 676722198, 676714978, 676759090, 676751120, 676714320, 676765174, 676792250, 676758252, 676720518, 676742514, 676781698, 676727988, 676739982, 676708494,
676713156, 676768172, 676772248, 676709232, 676726490, 676779014, 676765590, 676721352, 676730942, 676739750, 676776280, 676734744, 676741590, 676786666, 676763914, 676753568, 676780514, 676775300, 676754820, 676718402, 676734908, 676726000, 676749732, 676759128, 676768060,
676734754, 676752484, 676763076, 676734546, 676748202, 676789590, 676775962, 676742094, 676768018, 676726942, 676778886, 676716072, 676712682, 676732860, 676740272, 676711692, 676723496, 676760790, 676726174, 676714378, 676760220, 676739404, 676713756, 676731710, 676756542,
676726824, 676741122, 676715912, 676721078, 676718400, 676758470, 676766246, 676753480, 676781132, 676780930, 676744288, 676758746, 676733080, 676760934, 676753718, 676709998, 676717972, 676754806, 676792516, 676791612, 676761564, 676744548, 676787872, 676766356, 676721196,
676713530, 676790996, 676766456, 676734916, 676772532, 676784720, 676712380, 676714458, 676749530, 676708468, 676772734, 676761460, 676709158, 676721700, 676764468, 676765490, 676747668, 676742780, 676723286, 676713534, 676731364, 676777514, 676740594, 676788052, 676742438,
676743642, 676716622, 676713908, 676731736, 676734668, 676744102, 676774048, 676730506, 676791470, 676756686, 676749910, 676722180, 676738246, 676790008, 676743548, 676713912, 676743976, 676772506, 676710834, 676766920, 676744222, 676738204, 676737312, 676766108, 676713644,
676749034, 676776344, 676719092, 676757368, 676774568, 676792726, 676772156, 676793414, 676788080, 676729408, 676725388, 676763536, 676714206, 676770604, 676753294, 676749802, 676730770, 676720004, 676744406, 676730766, 676784634, 676740650, 676712612, 676767864, 676721394,
676717708, 676781774, 676708300, 676753266, 676734034, 676724142, 676712632, 676716700, 676717994, 676789734, 676743264, 676781768, 676717928, 676735758, 676716614, 676714218, 676778378, 676778738, 676740040, 676722096, 676781216, 676710654, 676781226, 676726806, 676773040,
676791468, 676781486, 676741332, 676777548, 676721154, 676766534, 676764928, 676772238, 676758158, 676730736, 676784644, 676729204, 676774366, 676732984, 676751984, 676746560, 676744020, 676737792, 676710898, 676780682, 676756074, 676712668, 676752172, 676747156, 676733132,
676720818, 676762552, 676708804, 676725166, 676743100, 676764394, 676759166, 676740622, 676737306, 676735756, 676749690, 676754408, 676710634, 676769784, 676723452, 676789172, 676737658, 676721050, 676714208, 676747512, 676762690, 676731054, 676736344, 676745446, 676729474,
676732734, 676743224, 676745684, 676762640, 676726534, 676741418, 676761274, 676732538, 676735610, 676724552, 676782022, 676753442, 676762514, 676785924, 676749536, 676762642, 676778546, 676736714, 676716342, 676710588, 676735804, 676736630, 676784728, 676772826, 676794306,
676755802, 676748074, 676789840, 676769528, 676731420, 676757676, 676718932, 676749240, 676756490, 676746418, 676709856, 676787826, 676715446, 676766298, 676734342, 676766400, 676753450, 676747224, 676744112, 676735654, 676766604, 676788126, 676743802, 676732542, 676737276,
676765002, 676764720, 676766184, 676759986, 676781920, 676709096, 676765056, 676755192, 676785286, 676739378, 676746048, 676791226, 676750280, 676790032, 676728022, 676725962, 676721288, 676723170, 676729696, 676742092, 676790242, 676730712, 676769504, 676742308, 676780856,
676716666, 676724686, 676780112, 676794460, 676750692, 676762648, 676777980, 676742932, 676749390, 676752208, 676712334, 676741324, 676738408, 676772298, 676757364, 676751932, 676715102, 676731178, 676769164, 676756690, 676720874, 676722936, 676735790, 676737772, 676716356,
676733488, 676738376, 676756760, 676735340, 676785544, 676710420, 676714848, 676738466, 676733662, 676784366, 676754176, 676751602, 676784584, 676745080, 676764050, 676751916, 676728360, 676772728, 676711966, 676729826, 676757366, 676748648, 676731348, 676757636, 676748580,
676761502, 676717432, 676720704, 676785564, 676725562, 676735540, 676773496, 676731718, 676786256, 676786778, 676733574, 676762672, 676734484, 676730702, 676718226, 676789202, 676729238, 676775730, 676739374, 676751656, 676765482, 676733264, 676792536, 676773520, 676762740,
676722372, 676742224, 676760266, 676725836, 676749226, 676780082, 676711826, 676723624, 676730184, 676766190, 676789602, 676757878, 676789984, 676717924, 676761510, 676785686, 676788686, 676760706, 676727326, 676773246, 676709066, 676737292, 676716952, 676753600, 676759842,
676725992, 676775826, 676723658, 676728774, 676783444, 676755410, 676719094, 676788158, 676749662, 676759378, 676723088, 676749266, 676734660, 676774134, 676759176, 676756700, 676708294, 676786656, 676781026, 676752378, 676758298, 676729582, 676737380, 676794040, 676732522,
676707930, 676714988, 676762072, 676717132, 676789818, 676741434, 676740464, 676753240, 676786598, 676789284, 676744994, 676740918, 676747530, 676757378, 676763540, 676793434, 676769426, 676777518, 676725924, 676747302, 676765614, 676791526, 676748450, 676723600, 676775950,
676781460, 676737474, 676746992, 676759462, 676749412, 676788344, 676793176, 676727060, 676753308, 676753252, 676750492, 676759646, 676741720, 676784482, 676748198, 676746422, 676728820, 676712168, 676781330, 676768710, 676751972, 676708700, 676743044, 676746564, 676789360,
676738168, 676742122, 676764466, 676719488, 676789892, 676784706, 676757094, 676723082, 676737954, 676776596, 676714734, 676751476, 676735774, 676721642, 676711180, 676759712, 676760598, 676727020, 676774002, 676708204, 676742476, 676741078, 676775498, 676746278, 676740842,
676718934, 676789636, 676728772, 676716014, 676728970, 676770638, 676745986, 676754390, 676752100, 676721358, 676792640, 676788206, 676726958, 676742240, 676743386, 676745618, 676748024, 676712044, 676793792, 676781076, 676714286, 676716602, 676786620, 676785194, 676768036,
676746098, 676757736, 676752158, 676790586, 676792800, 676761426, 676764800, 676715222, 676749868, 676757140, 676753440, 676712560, 676743222, 676721182, 676732578, 676726366, 676746022, 676716012, 676727652, 676789714, 676762542, 676747506, 676720208, 676789860, 676785586,
676749742, 676746024, 676739476, 676790986, 676758530, 676743666, 676744832, 676785668, 676751664, 676760622, 676723366, 676751088, 676756064, 676787304, 676736230, 676732598, 676728026, 676729552, 676722694, 676789188, 676758744, 676788234, 676735900, 676710022, 676789754,
676720562, 676726540, 676775982, 676793096, 676731804, 676754686, 676742290, 676708340, 676727950, 676724622, 676754992, 676766440, 676722900, 676743058, 676759088, 676728552, 676753476, 676727920, 676722038, 676727050, 676758928, 676756246, 676729432, 676731466, 676766884,
676720662, 676731150, 676769584, 676751216, 676723634, 676745918, 676764978, 676745018, 676729842, 676742274, 676709032, 676751160, 676743696, 676793720, 676791036, 676759682, 676741660, 676730172, 676708980, 676780770, 676780198, 676724508, 676794518, 676752738, 676721678,
676780796, 676779776, 676732584, 676744856, 676744090, 676791994, 676739172, 676724526, 676786614, 676733494, 676775212, 676780860, 676792228, 676792606, 676728624, 676735694, 676762692, 676737518, 676737878, 676765186, 676731244, 676708184, 676724694, 676751760, 676787612,
676762688, 676757756, 676783690, 676713762, 676715016, 676738238, 676780188, 676792392, 676760710, 676724576, 676747076, 676788136, 676753220, 676735196, 676715636, 676730562, 676751912, 676730200, 676763058, 676788010, 676764118, 676731876, 676742236, 676711872, 676727030,
676753920, 676779770, 676778294, 676781650, 676777930, 676751082, 676720410, 676757580, 676770384, 676792406, 676744906, 676765348, 676765778, 676779914, 676754440, 676776120, 676759376, 676708886, 676743302, 676759818, 676753048, 676724208, 676765586, 676727820, 676724566,
676751318, 676743052, 676781016, 676763534, 676720714, 676781050, 676750236, 676759192, 676750250, 676754718, 676726076, 676784150, 676728412, 676741256, 676786138, 676738682, 676730392, 676711036, 676748232, 676775938, 676715584, 676750256, 676758364, 676736302, 676749294,
676740872, 676759206, 676726724, 676778006, 676766020, 676718054, 676779358, 676718124, 676794968, 676716018, 676721998, 676724680, 676788446, 676730694, 676726020, 676787858, 676794050, 676733654, 676758322, 676713398, 676788688, 676720484, 676722088, 676725840, 676744992,
676718310, 676740478, 676723746, 676781998, 676733866, 676726632, 676762936, 676781010, 676726800, 676744248, 676727516, 676737088, 676786146, 676709560, 676773732, 676789154, 676762656, 676749108, 676747030, 676751418, 676758980, 676713946, 676709364, 676783658, 676714992,
676748916, 676714340, 676708170, 676774336, 676743832, 676748460, 676773152, 676753774, 676711736, 676789798, 676755362, 676793016, 676782624, 676730444, 676765660, 676735760, 676723106, 676764188, 676771516, 676778172, 676745984, 676789660, 676756772, 676777126, 676722050,
676714316, 676738190, 676753108, 676759670, 676792710, 676782196, 676722058, 676716354, 676744272, 676731864, 676718220, 676717850, 676723710, 676721274, 676788932, 676710628, 676756408, 676749298, 676771542, 676710028, 676771908, 676740356, 676779394, 676729134, 676712750,
676752230, 676745436, 676742194, 676745700, 676751242, 676763024, 676727080, 676728484, 676793336, 676753340, 676710770, 676760898, 676718570, 676723348, 676748896, 676753838, 676755472, 676711168, 676791444, 676780964, 676717816, 676716630, 676739682, 676758324, 676763748,
676726648, 676740058, 676726686, 676717948, 676775930, 676737294, 676721534, 676750704, 676792096, 676712618, 676743562, 676738014, 676719484, 676793338, 676766318, 676710946, 676721418, 676766032, 676755036, 676752198, 676730138, 676792610, 676789504, 676784100, 676725556
